Organism: Homo sapiens

Predicted complexes listed under this subunit:
CRP, ST8SIA6, [this subunit] [hu.MAP3]
TCAF2, CD27, CD70, [this subunit] [hu.MAP]
CD27, CD70, TMEM67, [this subunit] [hu.MAP]
CD27, CD70, SLC25A51, [this subunit] [hu.MAP]
CRP, ST8SIA6, CHST3, [this subunit] [hu.MAP3]
CD27, TMEM67, SLC25A51, [this subunit] [hu.MAP2]
CD27, TMEM67, MRAP2, SLC25A51, [this subunit] [hu.MAP2]
TCAF2, CD27, CD70, TMEM67, SLC25A51, [this subunit] [hu.MAP]

Subunit: C1GALT1